Ctns
Organism: Mus musculus (translated from human by orthology)
Evidence: text mining, prediction, high-throughput screens or automatic expansion of pathway diagrams; not curated as such by hand
Identifier: P57757
Protein name: Cystinosin

Text-mined or predicted regulation:
- Sp1 induces transcription of Ctns [ExTRI; PMID 11505338]
- Transcription factors without a cited paper, each regulates transcription of Ctns: Atf3, Usf1, Usf2 [ENCODE-proximal]; Cebpa, Ctcf, Esr1, Ets1, Fos, Gata3, Hnf4a, Mitf [PAZAR, DoRothEA confidence D]; Cebpz, Nfkb1, Srebf1, Thap11 [ReMap, DoRothEA confidence D]